Organism: Pogonomyrmex barbatus. Proteins placed by automatic annotation (unreviewed entries).

Sub-pathway: protein N(6)-(lipoyl)lysine from octanoyl-[acyl-carrier-protein]
Step 1 of 2: lipoyl(octanoyl) transferase (EC 2.3.1.181). Genes: LOC105429987 (A0A6I9WJI4)
  octanoyl-[ACP] + L-lysyl-[protein] = N(6)-octanoyl-L-lysyl-[protein] + holo-[ACP] + H(+) [RHEA:17665]
Step 2 of 2: lipoyl synthase (EC 2.8.1.8). Genes: LOC105426639 (A0A6I9W392)
  [[Fe-S] cluster scaffold protein carrying a second [4Fe-4S](2+) cluster] + N(6)-octanoyl-L-lysyl-[protein] + 2 oxidized [2Fe-2S]-[ferredoxin] + 2 S-adenosyl-L-methionine + 4 H(+) = [[Fe-S] cluster scaffold protein] + N(6)-[(R)-dihydrolipoyl]-L-lysyl-[protein] + 4 Fe(3+) + 2 hydrogen sulfide + 2 5'-deoxyadenosine + 2 L-methionine + 2 reduced [2Fe-2S]-[ferredoxin] [RHEA:16585]

Pathway: protein lipoylation via endogenous pathway (protein modification) in Pogonomyrmex barbatus.
